A KEGG organism pathway
Organism: Dyadobacter chenhuakuii (Prokaryotes > Bacteria > Bacteroidota > Dyadobacter)
Derived from the reference map by orthology, which does not show that the pathway is active here.

## Genes
* NFI80_11525: 3'-5' exonuclease [K02342; EC 2.7.7.7]
* NFI80_17980: 3'-5' exonuclease [K02342; EC 2.7.7.7]
* dnaE (NFI80_05225): DNA polymerase III subunit alpha [K02337; EC 2.7.7.7]
* NFI80_12575: DNA polymerase III subunit gamma/tau [K02343; EC 2.7.7.7]
* NFI80_21170: DNA polymerase III subunit delta [K02341; EC 2.7.7.7]
* holA (NFI80_06615): DNA polymerase III subunit delta [K02340; EC 2.7.7.7]
* dnaN (NFI80_18910): DNA polymerase III subunit beta [K02338; EC 2.7.7.7]
* dnaB (NFI80_06655): replicative DNA helicase [K02314; EC 5.6.2.3]
* dnaG (NFI80_20665): DNA primase [K02316; EC 2.7.7.101]
* NFI80_14975: single-stranded DNA-binding protein [K03111]
* NFI80_16910: single-stranded DNA-binding protein [K03111]
* NFI80_11700: ribonuclease H family protein [K03469; EC 3.1.26.4]
* NFI80_18305: ribonuclease HII [K03470; EC 3.1.26.4]
* polA (NFI80_06750): DNA polymerase I [K02335; EC 2.7.7.7]
* ligA (NFI80_11735): NAD-dependent DNA ligase LigA [K01972; EC 6.5.1.2]

Name of this pathway: DNA replication - Dyadobacter chenhuakuii
KEGG pathway dyc03030
Class: Genetic Information Processing > Replication and repair

A complex network of interacting proteins and enzymes is required for DNA replication. Generally, DNA replication follows a multistep enzymatic pathway. At the DNA replication fork, a DNA helicase (DnaB or MCM complex) precedes the DNA synthetic machinery and unwinds the duplex parental DNA in cooperation with the SSB or RPA. On the leading strand, replication occurs continuously in a 5 to 3 direction, whereas on the lagging strand, DNA replication occurs discontinuously by synthesis and joining of short Okazaki fragments. In prokaryotes, the leading strand replication apparatus consists of a DNA polymerase (pol III core), a sliding clamp (beta), and a clamp loader (gamma delta complex). The DNA primase (DnaG) is needed to form RNA primers. Normally, during replication of the lagging-strand DNA template, an RNA primer is removed either by an RNase H or by the 5 to 3 exonuclease activity of DNA pol I, and the DNA ligase joins the Okazaki fragments. In eukaryotes, three DNA polymerases (alpha, delta, and epsilon) have been identified. DNA primase forms a permanent complex with DNA polymerase alpha. PCNA and RFC function as a clamp and a clamp loader. FEN 1 and RNase H1 remove the RNA from the Okazaki fragments and DNA ligase I joins the DNA.
